One subsystem of Path2Models BMID000000141278, a genome-scale metabolic model of Mesorhizobium opportunistum (strain LMG 24607 / HAMBI 3007 / WSM2075): 9 reactions and 8 genes.
The model assigns no subsystems; reactions are grouped by the KEGG pathway of their KEGG reaction, so a group may be only a fragment of its pathway. Arrows are two-way because the pipeline did not curate directions.

1. ATP:thiamine-diphosphate phosphotransferase, EC 2.7.4.15, 2.7.6.2
   Thiamin triphosphate + ADP ⇌ ATP + Thiamine diphosphate  (intracellular)
   Genes: Mesop_1338

2. ATP:thiamine diphosphotransferase, EC 2.7.6.2
   H(+) + AMP + Thiamine diphosphate ⇌ ATP + Thiamine  (intracellular)
   Genes: Mesop_1338

3. Thiamin-triphosphate phosphohydrolase, EC 3.6.1.28
   Thiamin triphosphate + H2O ⇌ H(+) + Thiamine diphosphate + phosphate  (intracellular)
   Genes: Mesop_1338

4. ATP:thiamin-phosphate phosphotransferase, EC 2.7.4.16
   ATP + thiamine(1+) monophosphate(2-) ⇌ ADP + Thiamine diphosphate  (intracellular)

5. L-cysteine:[ThiI] sulfurtransferase, EC 2.8.1.7
   L-cysteine zwitterion + [Enzyme]-cysteine ⇌ L-alanine zwitterion + [Enzyme]-S-sulfanylcysteine  (intracellular)
   Genes: Mesop_4829 or Mesop_4834 or Mesop_6407

6. 2-methyl-4-amino-5-hydroxymethylpyrimidine-diphosphate:4-methyl-5-(2-phosphoethyl)-thiazole 2-methyl-4-aminopyridine-5-methenyltransferase, EC 2.5.1.3
   H(+) + 2-Methyl-4-amino-5-hydroxymethylpyrimidine diphosphate + 4-methyl-5-(2-phosphonatooxyethyl)thiazole(2-) ⇌ diphosphate(3-) + thiamine(1+) monophosphate(2-)  (intracellular)
   Genes: Mesop_1303 or MetaCyc_GH56_1313_MONOMER

7. 1-Deoxy-D-xylulose-5-phosphate pyruvate-lyase (carboxylating), EC 2.2.1.7
   H(+) + pyruvate + D-glyceraldehyde 3-phosphate ⇌ CO(2) + 1-deoxy-D-xylulose 5-phosphate(2-)  (intracellular)
   Genes: Mesop_5623 or MetaCyc_GH56_5685_MONOMER

8. 2-(2-carboxy-4-methylthiazol-5-yl)ethyl phosphate isomerase, EC 5.3.99.10
   2-(2-carboxy-4-methylthiazol-5-yl)ethyl phosphate ⇌ (R,Z)- 2-(2-carboxy-4-methylthiazol-5(2H)-ylidene)ethyl phosphate  (intracellular)

9. ATP:4-methyl-5-(2-hydroxyethyl)-thiazole 2-phosphotransferase, EC 2.7.1.50
   H(+) + ADP + 4-methyl-5-(2-phosphonatooxyethyl)thiazole(2-) ⇌ ATP + 5-(2-hydroxyethyl)-4-methylthiazole  (intracellular)

Subsystem: Thiamine metabolism